Inositol phosphate metabolism - Microcystis protocystis
KEGG pathway mprc00562
Organism: Microcystis protocystis (Prokaryotes > Bacteria > Cyanobacteriota > Microcystis)
Derived from the reference map by orthology, which does not show that the pathway is active here.
Only part of this genome's gene assignments is listed here.
Class: Metabolism > Carbohydrate metabolism

Reactions
- Glycerone phosphate => D-Glyceraldehyde 3-phosphate. D-Glyceraldehyde 3-phosphate <=> Glycerone phosphate (R01015, EC 5.3.1.1). Catalysed by triosephosphate isomerase (TIM): tpiA (ACQY1X_11965).
